# RNA processing > RNA modification > thiolation > CTU1-URM1 pathway

Organism: Chlamydomonas reinhardtii
Source: MapMan bin assignment (PLAZA 5.0)

RNA processing > RNA modification > thiolation > CTU1-URM1 pathway > mercaptopyruvate sulfurtransferase (MST/RDH) (1):
- CHLRE_13g607050v5 (uncharacterized protein)

RNA processing > RNA modification > thiolation > CTU1-URM1 pathway > sulfur carrier protein (URM1) (1):
CHLRE_10g426000v5

RNA processing > RNA modification > thiolation > CTU1-URM1 pathway > adenylyltransferase (CNX5) (1):
CHLRE_09g402034v5

RNA processing > RNA modification > thiolation > CTU1-URM1 pathway > CTU1-CTU2 tRNA thiouridylase complex (2):
CHLRE_01g043500v5 CHLRE_16g666100v5

Identifier: 16.5.5.1
Parent bin: RNA processing > RNA modification > thiolation
Child terms with annotated genes: RNA processing > RNA modification > thiolation > CTU1-URM1 pathway > mercaptopyruvate sulfurtransferase (MST/RDH) (1); RNA processing > RNA modification > thiolation > CTU1-URM1 pathway > sulfur carrier protein (URM1) (1); RNA processing > RNA modification > thiolation > CTU1-URM1 pathway > adenylyltransferase (CNX5) (1); RNA processing > RNA modification > thiolation > CTU1-URM1 pathway > CTU1-CTU2 tRNA thiouridylase complex (2)
